Monobactam biosynthesis - Listeria welshimeri
KEGG pathway lwe00261
Organism: Listeria welshimeri (Prokaryotes > Bacteria > Bacilli > Listeria)
Projected from a reference pathway through KEGG orthologs, so not all of it need apply to this organism.
Class: Metabolism > Biosynthesis of other secondary metabolites

[Reactions]
  L-Aspartate => 4-Phospho-L-aspartate. ATP + L-Aspartate <=> ADP + 4-Phospho-L-aspartate (R00480, EC 2.7.2.4). Catalysed by aspartate kinase: dapG (lwe1190), lwe1453, lwe2323.
  Pyruvate + L-Aspartate 4-semialdehyde => (2S,4S)-4-Hydroxy-2,3,4,5-tetrahydrodipicolinate. L-Aspartate 4-semialdehyde + Pyruvate <=> (2S,4S)-4-Hydroxy-2,3,4,5-tetrahydrodipicolinate + H2O (R10147, EC 4.3.3.7). Catalysed by 4-hydroxy-tetrahydrodipicolinate synthase: dapA (lwe1452).
  (2S,4S)-4-Hydroxy-2,3,4,5-tetrahydrodipicolinate => 2,3,4,5-Tetrahydrodipicolinate. 2,3,4,5-Tetrahydrodipicolinate + NAD+ + H2O <=> (2S,4S)-4-Hydroxy-2,3,4,5-tetrahydrodipicolinate + NADH + H+ (R04198, EC 1.17.1.8). Catalysed by 4-hydroxy-tetrahydrodipicolinate reductase: dapB (lwe1926).
  (2S,4S)-4-Hydroxy-2,3,4,5-tetrahydrodipicolinate => 2,3,4,5-Tetrahydrodipicolinate. 2,3,4,5-Tetrahydrodipicolinate + NADP+ + H2O <=> (2S,4S)-4-Hydroxy-2,3,4,5-tetrahydrodipicolinate + NADPH + H+ (R04199, EC 1.17.1.8). Catalysed by 4-hydroxy-tetrahydrodipicolinate reductase: dapB.

[Other genes on the map]
  asd (lwe1454): aspartate-semialdehyde dehydrogenase [K00133; EC 1.2.1.11]
